Aqcoe2G084900 targets
Aquilegia coerulea, PlantRegMap

Method: promoter scan with the factor's binding motif, no further support

Genes with the motif in their promoter (478):
Aqcoe0008s0018, Aqcoe0047s0001, Aqcoe0175s0002, Aqcoe0291s0001, Aqcoe0393s0001, Aqcoe1205s0001, Aqcoe1G003700, Aqcoe1G003800, Aqcoe1G014500, Aqcoe1G017900, Aqcoe1G021300, Aqcoe1G032200, Aqcoe1G034800, Aqcoe1G035200, Aqcoe1G038500, Aqcoe1G038600, Aqcoe1G039000, Aqcoe1G063200, Aqcoe1G076900, Aqcoe1G077300, Aqcoe1G085200, Aqcoe1G093200, Aqcoe1G100200, Aqcoe1G100500, Aqcoe1G110300,
Aqcoe1G128300, Aqcoe1G128700, Aqcoe1G128800, Aqcoe1G131100, Aqcoe1G132200, Aqcoe1G136300, Aqcoe1G146000, Aqcoe1G159400, Aqcoe1G163100, Aqcoe1G165900, Aqcoe1G168800, Aqcoe1G170000, Aqcoe1G171600, Aqcoe1G177600, Aqcoe1G192900, Aqcoe1G199400, Aqcoe1G201100, Aqcoe1G216700, Aqcoe1G218100, Aqcoe1G224300, Aqcoe1G234100, Aqcoe1G239100, Aqcoe1G242300, Aqcoe1G243800, Aqcoe1G249500,
Aqcoe1G252500, Aqcoe1G253700, Aqcoe1G262600, Aqcoe1G262700, Aqcoe1G269800, Aqcoe1G275200, Aqcoe1G286800, Aqcoe1G286900, Aqcoe1G293500, Aqcoe1G299200, Aqcoe1G310300, Aqcoe1G334600, Aqcoe1G336900, Aqcoe1G337400, Aqcoe1G344600, Aqcoe1G364500, Aqcoe1G369900, Aqcoe1G377200, Aqcoe1G380900, Aqcoe1G383100, Aqcoe1G389000, Aqcoe1G398400, Aqcoe1G402800, Aqcoe1G403500, Aqcoe1G411100,
Aqcoe1G420500, Aqcoe1G422700, Aqcoe1G430700, Aqcoe1G435300, Aqcoe1G439900, Aqcoe1G441000, Aqcoe1G445500, Aqcoe1G453600, Aqcoe1G458400, Aqcoe1G471200, Aqcoe1G476100, Aqcoe1G478400, Aqcoe1G483700, Aqcoe1G485400, Aqcoe1G491900, Aqcoe1G503900, Aqcoe2G004000, Aqcoe2G006200, Aqcoe2G006500, Aqcoe2G018600, Aqcoe2G024000, Aqcoe2G027700, Aqcoe2G037300, Aqcoe2G038100, Aqcoe2G045100,
Aqcoe2G048000, Aqcoe2G049600, Aqcoe2G057400, Aqcoe2G060800, Aqcoe2G071700, Aqcoe2G072500, Aqcoe2G076900, Aqcoe2G083500, Aqcoe2G086300, Aqcoe2G086400, Aqcoe2G097300, Aqcoe2G097700, Aqcoe2G099700, Aqcoe2G115700, Aqcoe2G117200, Aqcoe2G120800, Aqcoe2G171000, Aqcoe2G179400, Aqcoe2G180000, Aqcoe2G186900, Aqcoe2G193400, Aqcoe2G200600, Aqcoe2G200700, Aqcoe2G204500, Aqcoe2G207400,
Aqcoe2G210600, Aqcoe2G211800, Aqcoe2G212700, Aqcoe2G213700, Aqcoe2G216400, Aqcoe2G222100, Aqcoe2G228300, Aqcoe2G229300, Aqcoe2G230600, Aqcoe2G237900, Aqcoe2G250400, Aqcoe2G251400, Aqcoe2G254800, Aqcoe2G278200, Aqcoe2G291800, Aqcoe2G292100, Aqcoe2G302200, Aqcoe2G302400, Aqcoe2G309500, Aqcoe2G334700, Aqcoe2G334800, Aqcoe2G337600, Aqcoe2G338100, Aqcoe2G346700, Aqcoe2G354200,
Aqcoe2G371700, Aqcoe2G379900, Aqcoe2G381000, Aqcoe2G388700, Aqcoe2G390300, Aqcoe2G390500, Aqcoe2G391700, Aqcoe2G391800, Aqcoe2G392600, Aqcoe2G405100, Aqcoe2G407600, Aqcoe2G420400, Aqcoe2G421900, Aqcoe2G422400, Aqcoe2G425500, Aqcoe2G425800, Aqcoe3G006700, Aqcoe3G009200, Aqcoe3G021700, Aqcoe3G027200, Aqcoe3G029100, Aqcoe3G040400, Aqcoe3G042000, Aqcoe3G042700, Aqcoe3G050800,
Aqcoe3G067300, Aqcoe3G077900, Aqcoe3G091700, Aqcoe3G099300, Aqcoe3G112300, Aqcoe3G114800, Aqcoe3G120300, Aqcoe3G122900, Aqcoe3G123400, Aqcoe3G123500, Aqcoe3G123600, Aqcoe3G124500, Aqcoe3G129800, Aqcoe3G134100, Aqcoe3G138000, Aqcoe3G141600, Aqcoe3G145700, Aqcoe3G158800, Aqcoe3G164800, Aqcoe3G169400, Aqcoe3G172700, Aqcoe3G175500, Aqcoe3G194900, Aqcoe3G218600, Aqcoe3G220400,
Aqcoe3G220600, Aqcoe3G223100, Aqcoe3G223200, Aqcoe3G245200, Aqcoe3G249600, Aqcoe3G253400, Aqcoe3G256300, Aqcoe3G273300, Aqcoe3G285900, Aqcoe3G286000, Aqcoe3G296300, Aqcoe3G305400, Aqcoe3G305900, Aqcoe3G309800, Aqcoe3G316400, Aqcoe3G317000, Aqcoe3G330600, Aqcoe3G340800, Aqcoe3G341900, Aqcoe3G346900, Aqcoe3G347500, Aqcoe3G358600, Aqcoe3G368300, Aqcoe3G390500, Aqcoe3G390900,
Aqcoe3G398900, Aqcoe3G410900, Aqcoe3G412400, Aqcoe3G413200, Aqcoe3G425300, Aqcoe4G009900, Aqcoe4G010800, Aqcoe4G015400, Aqcoe4G030900, Aqcoe4G042500, Aqcoe4G042700, Aqcoe4G047200, Aqcoe4G059000, Aqcoe4G059300, Aqcoe4G062300, Aqcoe4G067000, Aqcoe4G070700, Aqcoe4G073600, Aqcoe4G079400, Aqcoe4G079500, Aqcoe4G091100, Aqcoe4G107200, Aqcoe4G109100, Aqcoe4G137400, Aqcoe4G143500,
Aqcoe4G149300, Aqcoe4G158200, Aqcoe4G163300, Aqcoe4G165900, Aqcoe4G167000, Aqcoe4G180300, Aqcoe4G182000, Aqcoe4G184200, Aqcoe4G184500, Aqcoe4G186000, Aqcoe4G187100, Aqcoe4G190600, Aqcoe4G190900, Aqcoe4G196800, Aqcoe4G208700, Aqcoe4G232400, Aqcoe4G232700, Aqcoe4G234100, Aqcoe4G240600, Aqcoe4G243600, Aqcoe4G251000, Aqcoe4G253700, Aqcoe4G254600, Aqcoe4G260800, Aqcoe4G271900,
Aqcoe4G275100, Aqcoe4G277500, Aqcoe4G277600, Aqcoe4G277900, Aqcoe4G283400, Aqcoe4G293300, Aqcoe4G293400, Aqcoe4G293900, Aqcoe4G299500, Aqcoe4G304300, Aqcoe4G304400, Aqcoe5G000600, Aqcoe5G024700, Aqcoe5G031700, Aqcoe5G040800, Aqcoe5G054600, Aqcoe5G061300, Aqcoe5G061600, Aqcoe5G066200, Aqcoe5G067200, Aqcoe5G069800, Aqcoe5G073200, Aqcoe5G080000, Aqcoe5G081300, Aqcoe5G095000,
Aqcoe5G116200, Aqcoe5G123300, Aqcoe5G133500, Aqcoe5G133600, Aqcoe5G141600, Aqcoe5G145200, Aqcoe5G148800, Aqcoe5G149700, Aqcoe5G161200, Aqcoe5G170300, Aqcoe5G187000, Aqcoe5G214000, Aqcoe5G215500, Aqcoe5G227500, Aqcoe5G228700, Aqcoe5G230000, Aqcoe5G234000, Aqcoe5G236800, Aqcoe5G238800, Aqcoe5G250100, Aqcoe5G253000, Aqcoe5G257200, Aqcoe5G269100, Aqcoe5G269200, Aqcoe5G282800,
Aqcoe5G286900, Aqcoe5G288200, Aqcoe5G289300, Aqcoe5G293500, Aqcoe5G296600, Aqcoe5G302700, Aqcoe5G310100, Aqcoe5G310200, Aqcoe5G314100, Aqcoe5G318200, Aqcoe5G331400, Aqcoe5G341800, Aqcoe5G361600, Aqcoe5G363900, Aqcoe5G368600, Aqcoe5G370200, Aqcoe5G371000, Aqcoe5G371100, Aqcoe5G394400, Aqcoe5G395900, Aqcoe5G412200, Aqcoe5G417800, Aqcoe5G423300, Aqcoe5G426300, Aqcoe5G437200,
Aqcoe5G438300, Aqcoe5G440800, Aqcoe5G453700, Aqcoe5G458600, Aqcoe5G461600, Aqcoe5G471400, Aqcoe5G474200, Aqcoe6G019100, Aqcoe6G020200, Aqcoe6G029300, Aqcoe6G030300, Aqcoe6G047700, Aqcoe6G051900, Aqcoe6G052900, Aqcoe6G056500, Aqcoe6G069600, Aqcoe6G071300, Aqcoe6G073200, Aqcoe6G089600, Aqcoe6G099500, Aqcoe6G108000, Aqcoe6G109200, Aqcoe6G115600, Aqcoe6G116300, Aqcoe6G118900,
Aqcoe6G126200, Aqcoe6G134100, Aqcoe6G140700, Aqcoe6G146700, Aqcoe6G151400, Aqcoe6G153800, Aqcoe6G155400, Aqcoe6G159500, Aqcoe6G160400, Aqcoe6G163200, Aqcoe6G163600, Aqcoe6G192500, Aqcoe6G198400, Aqcoe6G201500, Aqcoe6G208500, Aqcoe6G209700, Aqcoe6G215100, Aqcoe6G218300, Aqcoe6G218600, Aqcoe6G230200, Aqcoe6G230300, Aqcoe6G237900, Aqcoe6G266300, Aqcoe6G266400, Aqcoe6G280800,
Aqcoe6G285000, Aqcoe6G285100, Aqcoe6G292700, Aqcoe6G297000, Aqcoe6G298700, Aqcoe6G304500, Aqcoe6G313700, Aqcoe6G316200, Aqcoe6G319000, Aqcoe6G326200, Aqcoe6G327300, Aqcoe6G327900, Aqcoe7G021900, Aqcoe7G033300, Aqcoe7G039200, Aqcoe7G040200, Aqcoe7G061700, Aqcoe7G066800, Aqcoe7G067800, Aqcoe7G067900, Aqcoe7G070100, Aqcoe7G074900, Aqcoe7G077900, Aqcoe7G080800, Aqcoe7G086200,
Aqcoe7G092500, Aqcoe7G098500, Aqcoe7G099700, Aqcoe7G099800, Aqcoe7G101900, Aqcoe7G127200, Aqcoe7G127300, Aqcoe7G136700, Aqcoe7G142000, Aqcoe7G146600, Aqcoe7G150800, Aqcoe7G151000, Aqcoe7G159000, Aqcoe7G162500, Aqcoe7G168100, Aqcoe7G169900, Aqcoe7G172000, Aqcoe7G182800, Aqcoe7G185700, Aqcoe7G206100, Aqcoe7G208200, Aqcoe7G210200, Aqcoe7G222400, Aqcoe7G229400, Aqcoe7G231700,
Aqcoe7G234600, Aqcoe7G243500, Aqcoe7G260700, Aqcoe7G274700, Aqcoe7G290300, Aqcoe7G296600, Aqcoe7G304200, Aqcoe7G306300, Aqcoe7G323400, Aqcoe7G328600, Aqcoe7G334900, Aqcoe7G347800, Aqcoe7G350700, Aqcoe7G351800, Aqcoe7G352000, Aqcoe7G365500, Aqcoe7G371900, Aqcoe7G378600, Aqcoe7G380500, Aqcoe7G395900, Aqcoe7G409100, Aqcoe7G409200, Aqcoe7G410900, Aqcoe7G414400, Aqcoe7G420200,
Aqcoe7G420300, Aqcoe7G421400, Aqcoe7G433900
